# Cellular respiration > oxidative phosphorylation > NADH dehydrogenase complex > module N (electron input) > component NQO1

Organism: Oryza sativa Kitaake
Source: MapMan bin assignment (PLAZA 5.0)

Genes assigned to this bin (1):
- OsKitaake07g250400

Identifier: 2.4.1.1.1
Parent bin: Cellular respiration > oxidative phosphorylation > NADH dehydrogenase complex > module N (electron input)
